Organism: Mus musculus (translated from human by orthology)
Modification: sumoylation

Substrates and sites (the sources may list a subunit or partner of the modifying enzyme):
Cebpa: Lys159 [HPRD; PMID 12511558]
Sox6: Lys366 [HPRD; PMID 16442531]; Lys404 [HPRD; PMID 16442531]; Lys417 [HPRD; PMID 16442531]

Enzyme: Sumo3